Organism: Phaseolus vulgaris
Source: CommonbeanCyc enzyme list, placed on PMN pathways by enzyme name (computationally predicted pathway/genome database)

Reactions in order:
1. α-amyrin + NADPH + dioxygen + H+ => uvaol + NADP+ + H2O (EC 1.14.13)
   enzyme: beta-amyrin 28-monooxygenase, encoded by Phvul.002G247300, Phvul.002G302100, Phvul.008G034400, Phvul.002G251200, Phvul.008G034500
2. uvaol + NADPH + dioxygen + H+ => ursolic aldehyde + NADP+ + 2 H2O (EC 1.14.19)
   enzyme: beta-amyrin 28-monooxygenase, encoded by Phvul.002G247300, Phvul.002G302100, Phvul.008G034400, Phvul.002G251200, Phvul.008G034500
3. ursolic aldehyde + NADPH + dioxygen + H+ => ursolate + NADP+ + H2O (EC 1.14.13)
   enzyme: beta-amyrin 28-monooxygenase, encoded by Phvul.002G247300, Phvul.002G302100, Phvul.008G034400, Phvul.002G251200, Phvul.008G034500

Genes (5): Phvul.002G247300, Phvul.002G302100, Phvul.008G034400, Phvul.002G251200, Phvul.008G034500

Pathway name: ursolate biosynthesis

Identifier: PWY-7068
Pathway class: Triterpenoid Biosynthesis
Linked pathways: α-amyrin -> α-amyrin biosynthesis
Evidence in the reference record: computational

Summary (from the reference record of this pathway):
Ursolate is a pentacyclic triterpenoic acid that occurs naturally in many plants. As many other triterpenoids ursolate (ursolic acid) has been reported to exhibit a variety of pharmacological effects such as antibacterial and cytotoxic activity [PMID 18835348], preventing and treatment of various cancers [PMID 22427843] [PMID 22549898], anti-human immunodeficiency virus (HIV) activities [PMID 19520182] and is considered as potential anti-Alzheimer's disease therapeutic [PMID 22430119]. The cyclization of 2,3-oxidosqualene to form α-amyrin in this pathway is catalyzed by a oxidosqualene cyclase (α-amyrin synthase) (see epoxysqualene biosynthesis). A microsomal cytochrome P450-dependent oxidase (CYP716A12) catalyzes a series of oxidation reactions at C-28 of the α-amyrin backbone which results in the formation of ursolate through the intermediates uvaol and probably ursolic aldehyde. The multifunctional α-amyrin 28-oxidase (CYP716A12) was not only able to carry out the three sequential oxidation steps from α-amyrin towards ursolate but was also found to catalyze the three-step-oxidation of both lupeol to form betulinate (acting as lupeol 28-oxidase, see betulinate biosynthesis) and β-amyrin to biosynthesize oleanolate (acting as β-amyrin 28-oxidase, see oleanolate biosynthesis) [PMID 22039103]. Besides the multifunctional Medicago lupeol 28-oxidase another cytochrome P450-dependent oxidase (CYP716A15) has been identified in Vitis vinifera through coexpression analysis and shown to catalyze the same series of oxidations on C-28 of the α-amyrin core structure to form ursolate [PMID 22039103]. Such multifunctional cytochrome P450's functionalizing substrate backbones with a series of oxidative steps have also been reported in the formation of another triterpenoid, i.e. glycyrrhetinate (see glycyrrhetinate biosynthesis) where β-amyrin 11-oxidase (CYP88D6) and 11-oxo-β-amyrin 30-oxidase (CYP72A154) have been shown to carry out a sequential two (on C-11) and three-step substrate oxidation (on C-30), respectively [PMID 18779566] [PMID 22128119].
